Organism: Geobacter anodireducens. Proteins placed by automatic annotation (unreviewed entries).

Other members. Genes: lspA (SE37_12845, A0A0C1TRR0)

Pathway: lipoprotein biosynthesis (signal peptide cleavage) (protein modification) in Geobacter anodireducens.
